FAD biosynthesis in Oryzihumus leptocrescens

Class: Cofactor biosynthesis. Proteins placed by automatic annotation (unreviewed entries).

Sub-pathway: FAD from FMN
Step 1 of 1: FAD synthase (EC 2.7.7.2); riboflavin kinase (EC 2.7.1.26). Genes: FB474_2434 (A0A542ZLJ3)
  FMN + ATP + H(+) = FAD + diphosphate [RHEA:17237]
  riboflavin + ATP = FMN + ADP + H(+) [RHEA:14357]
